A KEGG organism pathway
Organism: Empidonax traillii (willow flycatcher) (Eukaryotes > Animals > Birds > Passeriformes)
The steps and any description are KEGG's general ones. This genome's genes are matched to them by orthology.

[Interactions and regulation (reference wiring, genes placed by orthology)]
  LAMC3 group (LAMC3, LAMB4, LAMA2, LAMA1, LAMA5, LAMA3, LAMA4, LAMB1, LAMB3, LAMC1, LAMC2, 114056780 [LAMB2]) activates the complex of ITGB1 + ITGA3.
  VCAM1 activates the complex of ITGA9 + ITGB1.
  FN1 activates ITGB1.
  FN1 activates the complex of ITGAV + ITGB1.
  COL1A1 group (COL1A1, COL1A2, COL4A5, COL4A2, COL4A1, COL4A3, COL4A4, COL6A6, COL6A1, COL6A2, COL6A3, COL9A3, COL9A2, 114073615 [COL2A], 114065833 [COL4A], 114069279 [COL9A], 114070608 [COL9A]) activates the complex of ITGB1 + ITGA1.
  LAMC3 group activates the complex of ITGB1 + ITGA1.
  COL1A1 group activates the complex of ITGA2 + ITGB1.
  LAMC3 group activates the complex of ITGA2 + ITGB1.
  CHAD activates the complex of ITGA2 + ITGB1.
  RELN activates the complex of ITGB1 + ITGA3.
  THBS4 group (THBS4, THBS2, THBS3, THBS1) activates the complex of ITGB1 + ITGA3.
  LAMC3 group activates the complex of ITGB1 + ITGA6.
  SPP1 activates the complex of ITGA9 + ITGB1.
  TNR/TNC/114061917 [TN] activates the complex of ITGA9 + ITGB1.
  VCAM1 activates the complex of ITGB1 + ITGA4.
  MADCAM1 activates the complex of ITGB1 + ITGA4.
  FGA/FGB/FGG activates ITGB2.
  FN1 activates ITGB1.
  VTN activates ITGB1.
  TNR/TNC/114061917 [TN] activates ITGB1.
  FBN1 activates ITGB1.
  SPP1 activates ITGB1.
  THBS4 group activates ITGB1.
  SPP1 activates the complex of ITGAV + ITGB1.
  VTN activates the complex of ITGAV + ITGB1.
  VTN activates the complex of ITGAV + ITGB3.
  FN1 activates the complex of ITGAV + ITGB3.
  114066532 [VWF] activates the complex of ITGAV + ITGB3.
  SPP1 activates the complex of ITGAV + ITGB3.
  COL1A1 group activates the complex of ITGA10 + ITGB1.
  COL1A1 group activates the complex of 114070862 [ITGA11] + ITGB1.
  LAMC3 group activates the complex of ITGB1 + ITGA7.
  LAMC3 group activates the complex of ITGA6 + ITGB4.
  FN1 activates ITGA4.
  FN1 activates the complex of ITGB1 + ITGA4.
  SPP1 activates the complex of ITGB1 + ITGA4.
  THBS4 group activates the complex of ITGB1 + ITGA4.
  MADCAM1 activates ITGA4.
  VCAM1 activates ITGA4.
  FGA/FGB/FGG activates ITGB2.
  VCAM1 activates ITGB2.
  FGA/FGB/FGG activates ITGB2.
  The complex of NPNT + FREM1/FREM2 + FRAS1 activates ITGB1.
  FN1 activates the complex of ITGA2B + ITGB3.
  114066532 [VWF] activates the complex of ITGA2B + ITGB3.
  THBS4 group activates the complex of ITGA2B + ITGB3.
  FGA/FGB/FGG activates the complex of ITGA2B + ITGB3.
  THBS4 group activates the complex of ITGAV + ITGB3.
  VTN activates the complex of ITGAV + ITGB5.
  IBSP activates the complex of ITGAV + ITGB5.
  SPP1 activates the complex of ITGAV + ITGB5.
  114057754 [DMP1] activates the complex of ITGAV + ITGB3.
  FGA/FGB/FGG activates the complex of ITGAV + ITGB3.
  SPP1 activates ITGA4.
  FN1 activates ITGB2.
  VTN activates the complex of ITGA2B + ITGB3.
  FN1 activates the complex of ITGB6 + ITGAV.
  TNR/TNC/114061917 [TN] activates the complex of ITGB6 + ITGAV.
  FN1 activates the complex of ITGB8 + ITGAV.
  CHAD group (LAMC3, CHAD, COL1A1, COL1A2, COL4A5, COL4A2, COL4A1, COL4A3, COL4A4, COL6A6, COL6A1, COL6A2, COL6A3, COL9A3, COL9A2, THBS4, THBS2, THBS3, FREM1, FREM2, FBN1, FGA, FGB, FGG, LAMB4, FN1, NPNT, LAMA2, LAMA1, TNR, TNC, IBSP, LAMA5, LAMA3, LAMA4, LAMB1, LAMB3, LAMC1, LAMC2, RELN, SPP1, THBS1, VCAM1, VTN, FRAS1, MADCAM1, CDH1, 114073615 [COL2A], 114065833 [COL4A], 114069279 [COL9A], 114070608 [COL9A], 114057754 [DMP1], 114061917 [TN], 114056780 [LAMB2], 114066532 [VWF]) activates the complex of ITGB1 group (ITGB1, ITGB2, ITGB3, ITGB4, ITGB5, ITGB6, ITGB8) + ITGA6 group (ITGA6, ITGA1, ITGA2, ITGA2B, ITGA3, ITGA4, ITGA7, ITGA9, ITGAV, ITGA10, 114070862 [ITGA11]).
  The complex of ITGB1 group + ITGA6 group activates FLNB/114071946 [FLNA], TLN1/114069158 [TLN], VCL, PXN, ACTN1, FERMT2/FERMT1/114070361 [FERMT3], the complex of PARVA/PARVB/PARVG + LIMS2/LIMS1 + ILK, PTK2 and SRC.
  PXN activates ACTB/ACTG1/114059764 [ACTB_G1].
  VCL activates ACTB/ACTG1/114059764 [ACTB_G1].
  TLN1/114069158 [TLN] activates ACTB/ACTG1/114059764 [ACTB_G1].
  FLNB/114071946 [FLNA] activates ACTB/ACTG1/114059764 [ACTB_G1].
  The complex of PARVA/PARVB/PARVG + LIMS2/LIMS1 + ILK activates ACTB/ACTG1/114059764 [ACTB_G1] and ARHGEF6.
  ARHGEF6 activates RAC1/RAC2/RAC3 and CDC42.
  CDC42 indirectly activates ACTB/ACTG1/114059764 [ACTB_G1].
  RAC1/RAC2/RAC3 indirectly activates ACTB/ACTG1/114059764 [ACTB_G1].
  ACTN1 activates ACTB/ACTG1/114059764 [ACTB_G1].
  SRC activates PIK3R1 group (PIK3R1, PIK3CD, PIK3CB, PIK3CA, 114062212 [PIK3R1_2_3], 114069500 [PIK3R1_2_3]).
  PIK3R1 group indirectly activates AKT3/AKT1.
  AKT3/AKT1 activates MTOR by phosphorylation.
  PTK2 activates PIK3R1 group.
  ILK inhibits GSK3B by phosphorylation.
  ILK activates AKT3/AKT1 by phosphorylation.
  GSK3B inhibits CTNNB1 by phosphorylation.
  CTNNB1 indirectly activates CCND1 group (CCND1, CCND2, 114067504 [CCND3], 114071008 [CCND3]).
  EGF group (EGF, VEGFC, VEGFD, HGF, IGF1, PDGFA, PDGFB, PGF, PDGFC, PDGFD, VEGFA) activates EGFR group (EGFR, FLT1, FLT4, IGF1R, KDR, MET, PDGFRA, PDGFRB, 114070427 [ERBB2], 114062430 [FLT1]).
  EGFR group binds NCK2.
  NCK2 binds LIMS2/LIMS1.

[Genes]
  PIK3CD (114056876): LOW QUALITY PROTEIN: phosphatidylinositol 4,5-bisphosphate 3-kinase catalytic subunit delta isoform [K00922; EC 2.7.1.153]
  PIK3CB (114057709): phosphatidylinositol 4,5-bisphosphate 3-kinase catalytic subunit beta isoform [K00922; EC 2.7.1.153]
  PIK3CA (114062399): phosphatidylinositol 4,5-bisphosphate 3-kinase catalytic subunit alpha isoform [K00922; EC 2.7.1.153]
  CTNNB1 (114065619): catenin beta 1 [K02105]
  PIK3R1 (114056772): phosphatidylinositol 3-kinase regulatory subunit alpha isoform X1 [K02649]
  114062212: phosphatidylinositol 3-kinase regulatory subunit gamma isoform X1 [K02649]
  114069500: phosphatidylinositol 3-kinase regulatory subunit beta-like [K02649]
  GSK3B (114055112): glycogen synthase kinase-3 beta isoform X1 [K03083; EC 2.7.11.26]
  114066532: von Willebrand factor [K03900]
  FGA (114066327): fibrinogen alpha chain [K03903]
  FGB (114066329): fibrinogen beta chain [K03904]
  FGG (114066326): fibrinogen gamma chain [K03905]
  EGF (114062174): pro-epidermal growth factor isoform X1 [K04357]
  PDGFA (114054750): platelet-derived growth factor subunit A isoform X1 [K04359]
  EGFR (114057239): epidermal growth factor receptor isoform X1 [K04361; EC 2.7.10.1]
  PDGFRA (114058301): platelet-derived growth factor receptor alpha [K04363; EC 2.7.10.1]
  RAC1 (114065927): ras-related C3 botulinum toxin substrate 1 isoform X1 [K04392]
  CDC42 (114066848): cell division control protein 42 homolog isoform X1 [K04393]
  114071946: filamin-A [K04437]
  AKT3 (114059171): RAC-gamma serine/threonine-protein kinase [K04456; EC 2.7.11.1]
  AKT1 (114066717): RAC-alpha serine/threonine-protein kinase isoform X1 [K04456; EC 2.7.11.1]
  CCND1 (114067926): G1/S-specific cyclin-D1 isoform X1 [K04503]
  THBS4 (114056830): thrombospondin-4 isoform X1 [K04659]
  THBS2 (114067663): thrombospondin-2 [K04659]
  THBS3 (114073186): thrombospondin-3 isoform X1 [K04659]
  114070427: receptor tyrosine-protein kinase erbB-2-like [K05083; EC 2.7.10.1]
  IGF1R (114054644): insulin-like growth factor 1 receptor [K05087; EC 2.7.10.1]
  PDGFRB (114063193): platelet-derived growth factor receptor beta [K05089; EC 2.7.10.1]
  114062430: FMS-like tyrosine kinase 1 [K05096; EC 2.7.10.1]
  FLT1 (114067520): FMS-like tyrosine kinase 1 [K05096; EC 2.7.10.1]
  FLT4 (114063191): FMS-like tyrosine kinase 4 [K05097; EC 2.7.10.1]
  KDR (114058319): kinase insert domain protein receptor [K05098; EC 2.7.10.1]
  MET (114062356): proto-oncogene tyrosine-protein kinase Met [K05099; EC 2.7.10.1]
  VEGFA (114059331): vascular endothelial growth factor A [K05448]
  VEGFC (114064933): vascular endothelial growth factor C/D [K05449]
  VEGFD (114066572): vascular endothelial growth factor C/D [K05449]
  PDGFC (114057056): platelet-derived growth factor C [K05450]
  PDGFD (114065863): platelet-derived growth factor D isoform X1 [K05450]
  IGF1 (114056148): insulin-like growth factor I isoform X1 [K05459]
  HGF (114058724): hepatocyte growth factor [K05460]
  LAMC1 (114061929): laminin, gamma 1 [K05635]
  LAMB1 (114060556): laminin, beta 1 [K05636]
  LAMA2 (114055925): laminin subunit alpha-2 [K05637]
  LAMA1 (114056678): laminin subunit alpha-1 [K05637]
  CDH1 (114067998): cadherin 1, type 1, E-cadherin [K05689]
  114059764: actin, cytoplasmic type 5 [K05692]
  ACTB (114060184): actin, cytoplasmic 1 [K05692]
  ACTG1 (114068207): actin, cytoplasmic 2 [K05692]
  ACTN1 (114061337): alpha-actinin-1 isoform X1 [K05699]
  VCL (114063678): vinculin isoform X1 [K05700]
  SRC (114058090): proto-oncogene tyrosine-protein kinase Src isoform X1 [K05704; EC 2.7.10.2]
  FN1 (114060672): fibronectin isoform X1 [K05717]
  ITGB1 (114059485): integrin beta-1 isoform X1 [K05719]
  PTK2 (114061597): focal adhesion kinase 1 isoform X1 [K05725; EC 2.7.10.2]
  ARHGEF6 (114065670): rho guanine nucleotide exchange factor 6 isoform X1 [K05729]
  PXN (114056612): paxillin [K05760]
  COL1A1 (114069045): collagen alpha-1(I) chain [K06236]
  COL1A2 (114072794): collagen alpha-2(I) chain [K06236]
  COL4A5 (114059691): collagen alpha-5(IV) chain isoform X1 [K06237]
  COL4A2 (114059817): collagen alpha-2(IV) chain [K06237]
  COL4A1 (114059824): collagen alpha-1(IV) chain [K06237]
  114065833: collagen alpha-6(IV) chain-like [K06237]
  COL4A3 (114066308): collagen alpha-3(IV) chain [K06237]
  COL4A4 (114068748): collagen alpha-4(IV) chain [K06237]
  COL6A6 (114064280): collagen alpha-6(VI) chain [K06238]
  COL6A1 (114068090): collagen alpha-1(VI) chain [K06238]
  COL6A2 (114068099): collagen alpha-2(VI) chain isoform X1 [K06238]
  COL6A3 (114069880): collagen alpha-3(VI) chain [K06238]
  LAMA5 (114056424): laminin, alpha 3/5 [K06240]
  LAMA3 (114059290): laminin, alpha 3/5 [K06240]
  LAMA4 (114062023): laminin, alpha 4 [K06241]
  114056780: laminin subunit beta-2-like isoform X1 [K06243]
  LAMB3 (114063118): laminin, beta 3 [K06244]
  LAMB4 (114060563): laminin, beta 4 [K06245]
  LAMC2 (114066111): laminin, gamma 2 [K06246]
  LAMC3 (114054574): laminin, gamma 3 [K06247]
  CHAD (114055955): chondroadherin [K06248]
  RELN (114059575): reelin [K06249; EC 3.4.21.-]
  SPP1 (114057736): secreted phosphoprotein 1 [K06250]
  VTN (114060491): vitronectin [K06251]
  114061917: tenascin [K06252]
  TNR (114061930): tenascin [K06252]
  TNC (114064024): tenascin [K06252]
  IBSP (114057735): integrin binding sialoprotein [K06253]
  114069158: talin-2 isoform X1 [K06271]
  TLN1 (114070059): talin-1 [K06271]
  ILK (114069902): integrin-linked kinase [K06272; EC 2.7.11.1]
  PARVA (114056528): parvin [K06275]
  PARVB (114064562): parvin [K06275]
  PARVG (114064568): parvin [K06275]
  ITGB2 (114068111): integrin beta-2 [K06464]
  ITGA2B (114071998): integrin alpha-IIb [K06476]
  ITGA1 (114072612): integrin alpha-1 isoform X1 [K06480]
  ITGA2 (114072581): integrin alpha-2 isoform X1 [K06481]
  ITGA3 (114069038): integrin alpha-3 [K06482]
  ITGA4 (114055780): integrin alpha-4 [K06483]
  ITGA6 (114054920): integrin alpha-6 isoform X1 [K06485]
  ITGAV (114059422): integrin alpha-V [K06487]
  ITGB3 (114066945): integrin beta-3 isoform X1 [K06493]
  ITGB4 (114063396): integrin beta-4 isoform X1 [K06525]
  VCAM1 (114061652): vascular cell adhesion molecule 1 [K06527]
  ITGA7 (114070096): integrin alpha-7 [K06583]
  ITGA9 (114066138): integrin alpha-9 [K06585]
  ITGA10 (114072101): integrin alpha-10 [K06586]
  114070862: integrin alpha-11-like [K06587]
  ITGB5 (114058115): integrin beta-5 [K06588]
  ITGB6 (114054917): integrin beta-6 [K06589]
  ITGB8 (114054615): integrin beta-8 isoform X1 [K06591]
  MADCAM1 (114066356): mucosal vascular addressin cell adhesion molecule 1 [K06779]
  NPNT (114060748): nephronectin [K06824]
  FBN1 (114059922): fibrillin-1 isoform X1 [K06825]
  MTOR (114056898): serine/threonine-protein kinase mTOR isoform X1 [K07203; EC 2.7.11.1]
  RAC2 (114055413): ras-related C3 botulinum toxin substrate 2 [K07860]
  RAC3 (114060329): ras-related C3 botulinum toxin substrate 3 isoform X1 [K07861]
  COL9A3 (114056393): collagen alpha-3(IX) chain [K08131]
  114069279: collagen alpha-2(IX) chain-like [K08131]
  114070608: collagen alpha-1(IX) chain-like [K08131]
  COL9A2 (114071538): collagen alpha-2(IX) chain [K08131]
  CCND2 (114067087): G1/S-specific cyclin-D2 [K10151]
  114067504: G1/S-specific cyclin-D3-like isoform X1 [K10152]
  114071008: G1/S-specific cyclin-D3-like [K10152]
  THBS1 (114063733): thrombospondin-1 [K16857]
  PGF (114056008): placenta growth factor [K16859]
  FERMT1 (114067055): kindlin 1 [K17082]
  FERMT2 (114068788): fermitin family homolog 2 isoform X1 [K17083]
  114070361: kindlin 3 [K17084]
  PDGFB (114055364): platelet-derived growth factor subunit B [K17386]
  114073615: collagen type II alpha [K19719]
  NCK2 (114066596): NCK adaptor protein 2 [K19862]
  114057754: dentin matrix acidic phosphoprotein 1 [K23328]
  LIMS2 (114054848): LIM and senescent cell antigen-like-containing domain protein 2 [K23354]
  LIMS1 (114060281): LIM and senescent cell antigen-like-containing domain protein 1 isoform X1 [K23354]
  FRAS1 (114060044): extracelluar matrix protein FRAS1 [K23379]
  FREM1 (114057445): FRAS1-related extracelluar matrix protein 1/2 [K23380]
  FREM2 (114063751): FRAS1-related extracelluar matrix protein 1/2 [K23380]
  FLNB (114057964): filamin-B [K27392]

This pathway is Integrin signaling - Empidonax traillii (willow flycatcher).
KEGG pathway etl04518
